23S rRNA modification in Zoogloeaceae bacteirum Par-f-2

Genome GCA_003054515.1 (Betaproteobacteria); 10 of 12 orthologous groups present.

- RlmE, 23S rRNA U2552 (ribose-2'-O)-methylase RlmE/FtsJ (COG0293; EC 2.1.1.166): C3497_04255 (AVZ78749.1, 205 aa)
- RlmH, 23S rRNA pseudoU1915 N3-methylase RlmH (COG1576; EC 2.1.1.177): C3497_01390 (AVZ78268.1, 156 aa)
- RlmJ, 23S rRNA A2030 N6-methylase RlmJ (COG2961; EC 2.1.1.266): C3497_07465 (AVZ79292.1, 281 aa)
- RlmK, 23S rRNA G2069 N7-methylase RlmK or C1962 C5-methylase RlmI (COG1092; EC 2.1.1.264): C3497_01350 (AVZ78260.1, 396 aa)
- RlmL, 23S rRNA G2445 N2-methylase RlmL (COG0116; EC 2.1.1.173): C3497_02135 (AVZ78397.1, 389 aa)
- RlmM, 23S rRNA C2498 (ribose-2'-O)-methylase RlmM (COG2933; EC 2.1.1.186): C3497_04855 (AVZ78847.1, 363 aa)
- RlmN, 23S rRNA A2503 and tRNA A37 adenine C2-methylase RlmN (COG0820; EC 2.1.1.192): C3497_02770 (AVZ78507.1, 373 aa)
- RlhA, 23S rRNA C2501 and tRNA U34 5'-hydroxylation protein RlhA/YrrN/YrrO (COG0826): C3497_00935 (AVZ78192.1, 298 aa), C3497_00940 (AVZ78193.1, 337 aa), C3497_06440 (AVZ79109.1, 662 aa), C3497_14250 (AVZ80458.1, 459 aa)
- RluA, 23S rRNA- or tRNA-specific pseudouridine synthase RluA (COG0564; EC 5.4.99.28;EC 5.4.99.29): C3497_03915 (AVZ78691.1, 333 aa), C3497_05420 (AVZ78936.1, 322 aa)
- YhaM, 23S rRNA maturation 3'-5' exoribonuclease YhaM (COG3481): C3497_11240 (AVZ79947.1, 611 aa)
Not found in this genome: RlmF (COG3129), MrnC (COG1939)
